# Histidine metabolism - Stygiolobus caldivivus
KEGG pathway csty00340
Organism: Stygiolobus caldivivus (Prokaryotes > Archaea > Thermoproteota > Stygiolobus)
Projected from a reference pathway through KEGG orthologs, so not all of it need apply to this organism.
Class: Metabolism > Amino acid metabolism

## Histidine biosynthesis, PRPP => histidine (module M00026, partly present)
1. 5-Phospho-alpha-D-ribose 1-diphosphate <=> 1-(5-Phospho-D-ribosyl)-ATP. 1-(5-Phospho-D-ribosyl)-ATP + Diphosphate <=> ATP + 5-Phospho-alpha-D-ribose 1-diphosphate (R01071, EC 2.4.2.17). Catalysed by ATP phosphoribosyltransferase: KN1_26560.
2. 1-(5-Phospho-D-ribosyl)-ATP => Phosphoribosyl-AMP. 1-(5-Phospho-D-ribosyl)-ATP + H2O <=> Phosphoribosyl-AMP + Diphosphate (R04035, EC 3.6.1.31). Catalysed by phosphoribosyl-ATP pyrophosphohydrolase: KN1_26610.
3. Phosphoribosyl-AMP => 5-(5-Phospho-D-ribosylaminoformimino)-1-(5-phosphoribosyl)-imidazole-4-carboxamide. Phosphoribosyl-AMP + H2O <=> 5-(5-Phospho-D-ribosylaminoformimino)-1-(5-phosphoribosyl)-imidazole-4-carboxamide (R04037, EC 3.5.4.19). Catalysed by phosphoribosyl-AMP cyclohydrolase: KN1_26630.
4. 5-(5-Phospho-D-ribosylaminoformimino)-1-(5-phosphoribosyl)-imidazole-4-carboxamide <=> N-(5'-Phospho-D-1'-ribulosylformimino)-5-amino-1-(5''-phospho-D-ribosyl)-4-imidazolecarboxamide (R04640, EC 5.3.1.16). Catalysed by phosphoribosylformimino-5-aminoimidazole carboxamide ribotide isomerase: KN1_26570.
5. N-(5'-Phospho-D-1'-ribulosylformimino)-5-amino-1-(5''-phospho-D-ribosyl)-4-imidazolecarboxamide => D-erythro-1-(Imidazol-4-yl)glycerol 3-phosphate. N-(5'-Phospho-D-1'-ribulosylformimino)-5-amino-1-(5''-phospho-D-ribosyl)-4-imidazolecarboxamide + L-Glutamine <=> D-erythro-1-(Imidazol-4-yl)glycerol 3-phosphate + 1-(5'-Phosphoribosyl)-5-amino-4-imidazolecarboxamide + L-Glutamate (R04558, EC 4.3.2.10). Catalysed by imidazole glycerol-phosphate synthase subunit HisF: KN1_26590; imidazole glycerol-phosphate synthase subunit HisH: KN1_26620.
6. D-erythro-1-(Imidazol-4-yl)glycerol 3-phosphate => 3-(Imidazol-4-yl)-2-oxopropyl phosphate. D-erythro-1-(Imidazol-4-yl)glycerol 3-phosphate <=> 3-(Imidazol-4-yl)-2-oxopropyl phosphate + H2O (R03457, EC 4.2.1.19). Catalysed by imidazoleglycerol-phosphate dehydratase: hisB (KN1_26580).
7. 3-(Imidazol-4-yl)-2-oxopropyl phosphate <=> L-Histidinol phosphate. L-Histidinol phosphate + 2-Oxoglutarate <=> 3-(Imidazol-4-yl)-2-oxopropyl phosphate + L-Glutamate (R03243, EC 2.6.1.9). Catalysed by histidinol-phosphate aminotransferase: KN1_20490, KN1_26550.
8. L-Histidinol phosphate => L-Histidinol. Reaction R03013. No gene is listed for this step.
9. L-Histidinol => L-Histidinal. L-Histidinol + NAD+ <=> L-Histidinal + NADH + H+ (R03012, EC 1.1.1.23). Catalysed by histidinol dehydrogenase: KN1_26600.
10. L-Histidinal => L-Histidine. L-Histidinal + H2O + NAD+ <=> L-Histidine + NADH + H+ (R01163, EC 1.1.1.23). Catalysed by histidinol dehydrogenase: KN1_26600.
